Pathway: Fatty acid degradation - Homoserinimonas hongtaonis
KEGG pathway salc00071
Organism: Homoserinimonas hongtaonis (Prokaryotes > Bacteria > Actinomycetota > Homoserinimonas)
The steps and any description are KEGG's general ones. This genome's genes are matched to them by orthology.
Class: Metabolism > Lipid metabolism

beta-Oxidation (module M00087, partly present)
(1) Palmitoyl-CoA => trans-Hexadec-2-enoyl-CoA. Palmitoyl-CoA + FAD <=> trans-Hexadec-2-enoyl-CoA + FADH2 (R01279, EC 1.3.3.6, 1.3.8.7). Catalysed by acyl-CoA oxidase: C2138_11770; acyl-CoA dehydrogenase: C2138_01265.
(2) trans-Hexadec-2-enoyl-CoA <=> (S)-3-Hydroxyhexadecanoyl-CoA. Reaction R04738. No gene is listed for this step.
(3) (S)-3-Hydroxyhexadecanoyl-CoA <=> 3-Oxopalmitoyl-CoA. Reaction R04737. No gene is listed for this step.
(4) 3-Oxopalmitoyl-CoA <=> Tetradecanoyl-CoA + Acetyl-CoA. Tetradecanoyl-CoA + Acetyl-CoA <=> CoA + 3-Oxopalmitoyl-CoA (R03991, EC 2.3.1.16). Catalysed by acetyl-CoA acyltransferase: C2138_07000.
(5) Tetradecanoyl-CoA => trans-Tetradec-2-enoyl-CoA. Tetradecanoyl-CoA + FAD <=> trans-Tetradec-2-enoyl-CoA + FADH2 (R03990, EC 1.3.3.6, 1.3.8.7). Catalysed by acyl-CoA oxidase: C2138_11770; acyl-CoA dehydrogenase: C2138_01265.
(6) trans-Tetradec-2-enoyl-CoA <=> (S)-3-Hydroxytetradecanoyl-CoA. Reaction R04740. No gene is listed for this step.
(7) (S)-3-Hydroxytetradecanoyl-CoA <=> 3-Oxotetradecanoyl-CoA. Reaction R04739. No gene is listed for this step.
(8) 3-Oxotetradecanoyl-CoA <=> Lauroyl-CoA + Acetyl-CoA. Lauroyl-CoA + Acetyl-CoA <=> CoA + 3-Oxotetradecanoyl-CoA (R03858, EC 2.3.1.16). Catalysed by acetyl-CoA acyltransferase: C2138_07000.
(9) Lauroyl-CoA => 2-trans-Dodecenoyl-CoA. Lauroyl-CoA + FAD <=> 2-trans-Dodecenoyl-CoA + FADH2 (R03857, EC 1.3.3.6, 1.3.8.7). Catalysed by acyl-CoA oxidase: C2138_11770; acyl-CoA dehydrogenase: C2138_01265.
(10) 2-trans-Dodecenoyl-CoA <=> (S)-3-Hydroxydodecanoyl-CoA. Reaction R04170. No gene is listed for this step.
(11) (S)-3-Hydroxydodecanoyl-CoA <=> 3-Oxododecanoyl-CoA. Reaction R04741. No gene is listed for this step.
(12) 3-Oxododecanoyl-CoA <=> Decanoyl-CoA + Acetyl-CoA. Decanoyl-CoA + Acetyl-CoA <=> CoA + 3-Oxododecanoyl-CoA (R04742, EC 2.3.1.16). Catalysed by acetyl-CoA acyltransferase: C2138_07000.
(13) Decanoyl-CoA => trans-Dec-2-enoyl-CoA. Decanoyl-CoA + FAD <=> trans-Dec-2-enoyl-CoA + FADH2 (R04754, EC 1.3.3.6, 1.3.8.7). Catalysed by acyl-CoA oxidase: C2138_11770; acyl-CoA dehydrogenase: C2138_01265.
(14) trans-Dec-2-enoyl-CoA <=> (S)-Hydroxydecanoyl-CoA. Reaction R04744. No gene is listed for this step.
(15) (S)-Hydroxydecanoyl-CoA <=> 3-Oxodecanoyl-CoA. Reaction R04743. No gene is listed for this step.
(16) 3-Oxodecanoyl-CoA <=> Octanoyl-CoA + Acetyl-CoA. Octanoyl-CoA + Acetyl-CoA <=> CoA + 3-Oxodecanoyl-CoA (R03778, EC 2.3.1.16). Catalysed by acetyl-CoA acyltransferase: C2138_07000.
(17) Octanoyl-CoA => trans-Oct-2-enoyl-CoA. Octanoyl-CoA + FAD <=> trans-Oct-2-enoyl-CoA + FADH2 (R03777, EC 1.3.3.6, 1.3.8.7). Catalysed by acyl-CoA oxidase: C2138_11770; acyl-CoA dehydrogenase: C2138_01265.
(18) trans-Oct-2-enoyl-CoA <=> (S)-3-Hydroxyoctanoyl-CoA. Reaction R04746. No gene is listed for this step.
(19) (S)-3-Hydroxyoctanoyl-CoA <=> 3-Oxooctanoyl-CoA. Reaction R04745. No gene is listed for this step.
(20) 3-Oxooctanoyl-CoA <=> Hexanoyl-CoA + Acetyl-CoA. Hexanoyl-CoA + Acetyl-CoA <=> CoA + 3-Oxooctanoyl-CoA (R04747, EC 2.3.1.16). Catalysed by acetyl-CoA acyltransferase: C2138_07000.
(21) Hexanoyl-CoA => trans-Hex-2-enoyl-CoA. Hexanoyl-CoA + FAD <=> trans-Hex-2-enoyl-CoA + FADH2 (R04751, EC 1.3.3.6, 1.3.8.7). Catalysed by acyl-CoA oxidase: C2138_11770; acyl-CoA dehydrogenase: C2138_01265.
(22) trans-Hex-2-enoyl-CoA <=> (S)-Hydroxyhexanoyl-CoA. Reaction R04749. No gene is listed for this step.
(23) (S)-Hydroxyhexanoyl-CoA <=> 3-Oxohexanoyl-CoA. Reaction R04748. No gene is listed for this step.
(24) 3-Oxohexanoyl-CoA <=> Butanoyl-CoA + Acetyl-CoA. Acetyl-CoA + Butanoyl-CoA <=> CoA + 3-Oxohexanoyl-CoA (R01177, EC 2.3.1.16, 2.3.1.9). Catalysed by acetyl-CoA C-acetyltransferase: C2138_01180, C2138_04200, C2138_12815; acetyl-CoA acyltransferase: C2138_07000.
(25) Butanoyl-CoA => Crotonoyl-CoA. Butanoyl-CoA + FAD <=> FADH2 + Crotonoyl-CoA (R01175, EC 1.3.3.6, 1.3.8.7). Catalysed by acyl-CoA oxidase: C2138_11770; acyl-CoA dehydrogenase: C2138_01265.
(26) Crotonoyl-CoA <=> (S)-3-Hydroxybutanoyl-CoA. Reaction R03026. No gene is listed for this step.
(27) (S)-3-Hydroxybutanoyl-CoA <=> Acetoacetyl-CoA. Reaction R01975. No gene is listed for this step.
(28) Acetoacetyl-CoA <=> Acetyl-CoA. 2 Acetyl-CoA <=> CoA + Acetoacetyl-CoA (R00238, EC 2.3.1.16, 2.3.1.9). Catalysed by acetyl-CoA C-acetyltransferase: C2138_01180, C2138_04200, C2138_12815; acetyl-CoA acyltransferase: C2138_07000.

Further reactions
- Hexadecanoic acid <=> Palmitoyl-CoA. ATP + Hexadecanoic acid + CoA <=> AMP + Palmitoyl-CoA + Diphosphate (R01280, EC 6.2.1.3). Catalysed by long-chain-fatty-acid---CoA ligase: C2138_01280, C2138_05715, C2138_08375.
- Glutaryl-CoA => Crotonoyl-CoA. Glutaryl-CoA + FAD <=> FADH2 + Crotonoyl-CoA + CO2 (R02487, EC 1.3.8.6). Catalysed by glutaryl-CoA dehydrogenase: C2138_03000.
- Primary alcohol <=> Aldehyde. Primary alcohol + NAD+ <=> Aldehyde + NADH + H+ (R00623, EC 1.1.1.1). Catalysed by S-(hydroxymethyl)glutathione dehydrogenase / alcohol dehydrogenase: C2138_00755, C2138_00825; alcohol dehydrogenase, propanol-preferring: C2138_09045.
- Aldehyde <=> Fatty acid. Aldehyde + NAD+ + H2O <=> Fatty acid + NADH + H+ (R00631, EC 1.2.1.3). Catalysed by aldehyde dehydrogenase (NAD+): C2138_04300.
- Oxidized rubredoxin => Reduced rubredoxin. 2 Reduced rubredoxin + NAD+ + H+ <=> 2 Oxidized rubredoxin + NADH (R02000, EC 1.18.1.3). Catalysed by 3-phenylpropionate/trans-cinnamate dioxygenase ferredoxin reductase component: C2138_01705.

Modules complete in this genome
- beta-Oxidation, acyl-CoA synthesis (M00086)
